Chorismate biosynthesis in Alkalibacillus haloalkaliphilus

Class: Metabolic intermediate biosynthesis. Proteins placed by automatic annotation (unreviewed entries).

Sub-pathway: chorismate from D-erythrose 4-phosphate and phosphoenolpyruvate
Step 2 of 7: 3-dehydroquinate synthase (EC 4.2.3.4). Genes: aroB (AHA02nite_09290, A0A511W547)
  7-phospho-2-dehydro-3-deoxy-D-arabino-heptonate = 3-dehydroquinate + phosphate [RHEA:21968]
Step 3 of 7: 3-dehydroquinate dehydratase (EC 4.2.1.10). Genes: aroQ (AHA02nite_10700, A0A511W2J1)
  3-dehydroquinate = 3-dehydroshikimate + H2O [RHEA:21096]
Step 4 of 7: shikimate dehydrogenase (NADP(+)) (EC 1.1.1.25). Genes: aroE (AHA02nite_22480, A0A511WAY2)
  shikimate + NADP(+) = 3-dehydroshikimate + NADPH + H(+) [RHEA:17737]
Step 5 of 7: shikimate kinase (EC 2.7.1.71). Genes: aroK (AHA02nite_23320, A0A511W634)
  shikimate + ATP = 3-phosphoshikimate + ADP + H(+) [RHEA:13121]
Step 6 of 7: 3-phosphoshikimate 1-carboxyvinyltransferase (EC 2.5.1.19). Genes: aroA_1 (AHA02nite_09280, A0A511W720)
  3-phosphoshikimate + phosphoenolpyruvate = 5-O-(1-carboxyvinyl)-3-phosphoshikimate + phosphate [RHEA:21256]
Step 7 of 7: chorismate synthase (EC 4.2.3.5). Genes: aroC2 (AHA02nite_09300, A0A511W273)
  5-O-(1-carboxyvinyl)-3-phosphoshikimate = chorismate + phosphate [RHEA:21020]
